Organism: Glycocaulis alkaliphilus. Proteins placed by automatic annotation (unreviewed entries).

Sub-pathway: succinyl-CoA from propanoyl-CoA
Step 1 of 3: propionyl-CoA carboxylase (EC 6.4.1.3). Genes: X907_1272 (A0A3T0E989)
  propanoyl-CoA + hydrogencarbonate + ATP = (S)-methylmalonyl-CoA + ADP + phosphate + H(+) [RHEA:23720]

Pathway: propanoyl-CoA degradation (metabolic intermediate metabolism) in Glycocaulis alkaliphilus.
